Organism: Cuneatibacter caecimuris. Proteins placed by automatic annotation (unreviewed entries).

Sub-pathway: spermidine from putrescine
Step 1 of 1: spermidine synthase (EC 2.5.1.16). Genes: speE (EV209_2730, A0A4Q7P023)
  S-adenosyl 3-(methylsulfanyl)propylamine + putrescine = S-methyl-5'-thioadenosine + spermidine + H(+) [RHEA:12721]

Pathway: spermidine biosynthesis (amine and polyamine biosynthesis) in Cuneatibacter caecimuris.
